FAD biosynthesis in Haematobacter massiliensis

Class: Cofactor biosynthesis. Proteins placed by automatic annotation (unreviewed entries).

Sub-pathway: FAD from FMN
Step 1 of 1: FAD synthase (EC 2.7.7.2); riboflavin kinase (EC 2.7.1.26). Genes: CN97_06985 (A0A086YCZ5)
  FMN + ATP + H(+) = FAD + diphosphate [RHEA:17237]
  riboflavin + ATP = FMN + ADP + H(+) [RHEA:14357]
